FAD biosynthesis in Lentilactobacillus sunkii DSM 19904

Class: Cofactor biosynthesis. Proteins placed by automatic annotation (unreviewed entries).

Sub-pathway: FAD from FMN
Step 1 of 1: FAD synthase (EC 2.7.7.2); riboflavin kinase (EC 2.7.1.26). Genes: FD17_GL001583 (A0A0R1L9G2), FD17_GL001099 (A0A0R1LAI4)
  FMN + ATP + H(+) = FAD + diphosphate [RHEA:17237]
  riboflavin + ATP = FMN + ADP + H(+) [RHEA:14357]
